Solute transport > primary active transport > P-type ATPase superfamily > P4 family > phospholipid flippase complex > P4-type ATPase component ALA
Aquilegia oxysepala, MapMan bin assignment (PLAZA 5.0)

Identifier: 24.1.2.4.1.1
Parent bin: Solute transport > primary active transport > P-type ATPase superfamily > P4 family > phospholipid flippase complex

Genes assigned to this bin (12):
Aqoxy7G04030, Aqoxy2G00009, Aqoxy3G00843_Aqoxy3G00842, Aqoxy3G03842, Aqoxy4G03273, Aqoxy4G02325, Aqoxy3G01036, Aqoxy7G01174, Aqoxy3G00410, Aqoxy3G02944, Aqoxy4G00692, Aqoxy6G00042
